Organism: Selaginella moellendorffii
Source: MapMan bin assignment (PLAZA 5.0)

Red/far red (9):
SMO174G0059, SMO331G0040, SMO115G0171, SMO011G0018, SMO361G0431, SMO196G0023, SMO244G0076, SMO358G0162, SMO147G0313

UV-A/blue (13):
SMO111G0148, SMO115G0030, SMO116G0377, SMO143G0284, SMO172G0045, SMO172G0106, SMO192G0010, SMO347G0123, SMO351G0113, SMO353G0192, SMO356G0308, SMO367G0140, SMO367G0488

UV-B (3):
SMO358G0353, SMO116G0018, SMO146G0131

MapMan bin: External stimuli response > light
Identifier: 26.1
Parent bin: External stimuli response
Child terms with annotated genes: External stimuli response > light > red/far red light (9); External stimuli response > light > UV-A/blue light (13); External stimuli response > light > UV-B light (3)
